Amino acid metabolism > biosynthesis > aspartate family
Fragaria vesca, MapMan bin assignment (PLAZA 5.0)

Identifier: 4.1.2
Parent bin: Amino acid metabolism > biosynthesis
Child terms with annotated genes: Amino acid metabolism > biosynthesis > aspartate family > asparagine (6); Amino acid metabolism > biosynthesis > aspartate family > aspartate-derived amino acids (44)

Amino acid metabolism > biosynthesis > aspartate family > asparagine (6):
FvH4_1g20910 FvH4_2g31270 FvH4_2g33770 FvH4_3g28090 FvH4_3g38970 FvH4_5g13420

Amino acid metabolism > biosynthesis > aspartate family > aspartate-derived amino acids (44):
FvH4_1g00350, FvH4_1g08110, FvH4_1g08940, FvH4_1g18510, FvH4_1g22510, FvH4_1g28390, FvH4_2g00280, FvH4_2g00640, FvH4_2g00800, FvH4_2g02150, FvH4_2g02700, FvH4_2g02760, FvH4_2g02870, FvH4_2g05040, FvH4_2g09380, FvH4_2g16830, FvH4_2g23130, FvH4_2g32420, FvH4_2g32430, FvH4_2g41260, FvH4_3g07270, FvH4_3g19790, FvH4_3g22680, FvH4_3g27060, FvH4_3g30150,
FvH4_4g00800, FvH4_4g01130, FvH4_4g01140, FvH4_4g03760, FvH4_4g22800, FvH4_4g27410, FvH4_4g33450, FvH4_5g10890, FvH4_5g27550, FvH4_5g27660, FvH4_6g14490, FvH4_6g24920, FvH4_6g27150, FvH4_6g34290, FvH4_6g48090, FvH4_6g54240, FvH4_7g04190, FvH4_7g06770, FvH4_7g12060
